Organism: Aeribacillus pallidus KCTC3564, genome GCF_002243625.1 (Bacilli); 5 of 5 orthologous groups of one pathway present.

- GcvP1, Glycine cleavage system protein P (pyridoxal-binding), N-terminal domain (COG0403; EC 1.4.4.2): AP3564_RS18480 (WP_094246207.1, 447 aa)
  N(6)-[(R)-lipoyl]-L-lysyl-[glycine-cleavage complex H protein] + glycine + H(+) = N(6)-[(R)-S(8)-aminomethyldihydrolipoyl]-L-lysyl-[glycine-cleavage complex H protein] + CO2
- GcvP2, Glycine cleavage system protein P (pyridoxal-binding), C-terminal domain (COG1003; EC 1.4.4.2): AP3564_RS18475 (WP_094246206.1, 486 aa)
  N(6)-[(R)-lipoyl]-L-lysyl-[glycine-cleavage complex H protein] + glycine + H(+) = N(6)-[(R)-S(8)-aminomethyldihydrolipoyl]-L-lysyl-[glycine-cleavage complex H protein] + CO2
- GcvT, Glycine cleavage system protein T (aminomethyltransferase) (COG0404; EC 2.1.2.10): AP3564_RS18485 (WP_082829399.1, 371 aa)
  N(6)-[(R)-S(8)-aminomethyldihydrolipoyl]-L-lysyl-[protein] + (6S)-5,6,7,8-tetrahydrofolate = N(6)-[(R)-dihydrolipoyl]-L-lysyl-[protein] + (6R)-5,10-methylene-5,6,7,8-tetrahydrofolate + NH4(+)
- GcvH, Glycine cleavage system protein H (lipoate-binding) (COG0509): AP3564_RS09090 (WP_063386938.1, 127 aa)
- Lpd, Dihydrolipoyl dehydrogenase (COG1249; EC 1.8.1.4): AP3564_RS04760 (WP_094244796.1, 281 aa), AP3564_RS07655 (WP_094245068.1, 460 aa), AP3564_RS12950 (WP_066251282.1, 471 aa), AP3564_RS18240 (WP_063388137.1, 473 aa)
  N(6)-[(R)-dihydrolipoyl]-L-lysyl-[protein] + NAD(+) = N(6)-[(R)-lipoyl]-L-lysyl-[protein] + NADH + H(+)

Pathway or system: Glycine cleavage.
